Pyruvate metabolism in Thermodesulfatator atlanticus DSM 21156
Subsystem of EMBL GEMs Thermodesulfatator atlanticus DSM 21156, a genome-scale metabolic model of Thermodesulfatator atlanticus DSM 21156. It holds 5 reactions and 3 genes.
The model file names no subsystems; reactions are grouped by the subsystem or pathway that their identifiers have in BiGG, VMH, KEGG or MetaCyc, so a group may be only a fragment of its pathway.

- Acetate + ATP <=> Acetyl phosphate + ADP in the cytosol. Acetate kinase (EC 2.7.2.15), no gene assigned.
- Acetyl-CoA + Phosphate <=> Acetyl phosphate + CoA in the cytosol. Phosphotransacetylase (EC 2.3.1.8), encoded by WP_022852462.1.
- Acetate + ATP + CoA => Acetyl-CoA + AMP + Diphosphate in the cytosol. Acetyl-CoA synthetase (EC 6.2.1.1), encoded by WP_022854278.1.
- D-Lactate + NAD+ <=> H+ + NADH + Pyruvate in the cytosol. D-lactate dehydrogenase (EC 1.1.1.28), encoded by WP_084677649.1.
- CoA + 2 Flavodoxin semi oxidized + Pyruvate => Acetyl-CoA + CO2 + 2 Flavodoxin reduced + H+ in the cytosol. Pyruvate synthase, no gene assigned.